Thiamine diphosphate biosynthesis in Aliikangiella marina

Class: Cofactor biosynthesis. Proteins placed by automatic annotation (unreviewed entries).

Sub-pathway: thiamine phosphate from 4-amino-2-methyl-5-diphosphomethylpyrimidine and 4-methyl-5-(2-phosphoethyl)-thiazole
Step 1 of 1: thiamine phosphate synthase (EC 2.5.1.3). Genes: thiE (FLL45_14345, A0A545TA05)
  2-[(2R,5Z)-2-carboxy-4-methylthiazol-5(2H)-ylidene]ethyl phosphate + 4-amino-2-methyl-5-(diphosphooxymethyl)pyrimidine + 2 H(+) = thiamine phosphate + CO2 + diphosphate [RHEA:47844]
  2-(2-carboxy-4-methylthiazol-5-yl)ethyl phosphate + 4-amino-2-methyl-5-(diphosphooxymethyl)pyrimidine + 2 H(+) = thiamine phosphate + CO2 + diphosphate [RHEA:47848]
  4-methyl-5-(2-phosphooxyethyl)-thiazole + 4-amino-2-methyl-5-(diphosphooxymethyl)pyrimidine + H(+) = thiamine phosphate + diphosphate [RHEA:22328]

Sub-pathway: thiamine diphosphate from thiamine phosphate
Step 1 of 1: thiamine-phosphate kinase (EC 2.7.4.16). Genes: thiL (FLL45_14630, A0A545TA44)
  thiamine phosphate + ATP = thiamine diphosphate + ADP [RHEA:15913]

Not placed at a step:
Member: tRNA uracil 4-sulfurtransferase (EC 2.8.1.4). Genes: thiI (FLL45_03380, A0A545TIG4)
  [ThiI sulfur-carrier protein]-S-sulfanyl-L-cysteine + a uridine in tRNA + 2 reduced [2Fe-2S]-[ferredoxin] + ATP + H(+) = [ThiI sulfur-carrier protein]-L-cysteine + a 4-thiouridine in tRNA + 2 oxidized [2Fe-2S]-[ferredoxin] + AMP + diphosphate [RHEA:24176]
  [ThiS sulfur-carrier protein]-C-terminal Gly-Gly-AMP + S-sulfanyl-L-cysteinyl-[cysteine desulfurase] + AH2 = [ThiS sulfur-carrier protein]-C-terminal-Gly-aminoethanethioate + L-cysteinyl-[cysteine desulfurase] + A + AMP + 2 H(+) [RHEA:43340]
Member: phosphomethylpyrimidine synthase (EC 4.1.99.17). Genes: thiC (FLL45_14325, A0A545T9Z0)
  5-amino-1-(5-phospho-beta-D-ribosyl)imidazole + S-adenosyl-L-methionine = 4-amino-2-methyl-5-(phosphooxymethyl)pyrimidine + CO + 5'-deoxyadenosine + formate + L-methionine + 3 H(+) [RHEA:24840]
Member: thiazole synthase (EC 2.8.1.10). Genes: thiG (FLL45_14340, A0A545T9Y7)
  [ThiS sulfur-carrier protein]-C-terminal-Gly-aminoethanethioate + 2-iminoacetate + 1-deoxy-D-xylulose 5-phosphate = [ThiS sulfur-carrier protein]-C-terminal Gly-Gly + 2-[(2R,5Z)-2-carboxy-4-methylthiazol-5(2H)-ylidene]ethyl phosphate + 2 H2O + H(+) [RHEA:26297]
